Glycine, serine, alanine, and threonine metabolism in Enterococcus faecalis ERR2230105
Subsystem of AGORA2 Enterococcus faecalis ERR2230105, a genome-scale metabolic model of Enterococcus faecalis ERR2230105, version 2.01. It holds 10 reactions and 8 genes.

1. aspartate kinase, irreversible (ASPKi)
   L-aspartate + ATP => 4-Phospho-L-aspartate + ADP  (cytosol)
   Genes: ERR2230105.contigs.RAST.CDS.1061

2. aspartate-semialdehyde dehydrogenase (ASAD), EC 1.2.1.11
   L-Aspartate 4-semialdehyde + NADP+ + phosphate <=> 4-Phospho-L-aspartate + H+ + NADPH  (cytosol)
   Genes: ERR2230105.contigs.RAST.CDS.2151

3. glycine cleavage complex (GCCb), EC 2.1.2.10
   S-Aminomethyldihydrolipoylprotein + 5,6,7,8-Tetrahydrofolate => Dihydrolipolprotein + 5,10-Methylenetetrahydrofolate + Ammonium  (cytosol)
   Genes: ERR2230105.contigs.RAST.CDS.1764 and unknown gene

4. glycine-cleavage complex (GCCc), EC 1.8.1.4
   Dihydrolipolprotein + NAD+ => H+ + Lipoylprotein + NADH  (cytosol)
   Genes: (ERR2230105.contigs.RAST.CDS.1764 and unknown genes and ERR2230105.contigs.RAST.CDS.1764)

5. Glycine Hydroxymethyltransferase, Reversible (GHMT2r), EC 2.1.2.1
   L-serine + 5,6,7,8-Tetrahydrofolate <=> Glycine + H2O + 5,10-Methylenetetrahydrofolate  (cytosol)
   Genes: ERR2230105.contigs.RAST.CDS.1777

6. homoserine dehydrogenase (NADH) (HSDx), EC 1.1.1.3
   L-homoserine + NAD+ <=> L-Aspartate 4-semialdehyde + H+ + NADH  (cytosol)
   Genes: ERR2230105.contigs.RAST.CDS.1698

7. homoserine dehydrogenase (NADPH) (HSDy), EC 1.1.1.3
   L-homoserine + NADP+ <=> L-Aspartate 4-semialdehyde + H+ + NADPH  (cytosol)
   Genes: ERR2230105.contigs.RAST.CDS.1698

8. homoserine kinase (HSK), EC 2.7.1.39
   ATP + L-homoserine => ADP + H+ + O-phosphonato-L-homoserine(2-)  (cytosol)
   Genes: ERR2230105.contigs.RAST.CDS.1696

9. Threonine Synthase (THRS), EC 4.2.3.1
   H2O + O-phosphonato-L-homoserine(2-) => phosphate + L-threonine  (cytosol)
   Genes: ERR2230105.contigs.RAST.CDS.1697

10. serine-pyruvate aminotransferase (SPTc), EC 2.6.1.51
   Pyruvate + L-serine <=> L-alanine + 3-hydroxypyruvate  (cytosol)
   Genes: ERR2230105.contigs.RAST.CDS.172 and ERR2230105.contigs.RAST.CDS.172

Genes: ERR2230105.contigs.RAST.CDS.2151, ERR2230105.contigs.RAST.CDS.1061, ERR2230105.contigs.RAST.CDS.1764, ERR2230105.contigs.RAST.CDS.1777, ERR2230105.contigs.RAST.CDS.1698, ERR2230105.contigs.RAST.CDS.1696, ERR2230105.contigs.RAST.CDS.172, ERR2230105.contigs.RAST.CDS.1697